5-phospho-alpha-D-ribose 1-diphosphate biosynthesis in Microbacterium oleivorans

Class: Metabolic intermediate biosynthesis. Proteins placed by automatic annotation (unreviewed entries).

Sub-pathway: 5-phospho-alpha-D-ribose 1-diphosphate from D-ribose 5-phosphate (route I)
Step 1 of 1: ribose-phosphate diphosphokinase (EC 2.7.6.1). Genes: prs (BW34_02139, A0A031FRW7)
  D-ribose 5-phosphate + ATP = 5-phospho-alpha-D-ribose 1-diphosphate + AMP + H(+) [RHEA:15609]
